One subsystem of modelBC (27410/27410-2020-group-project-group-7_vibrio-natriegens), a genome-scale metabolic model of Vibrio natriegens NBRC 15636 = ATCC 14048 = DSM 759: 24 reactions and 25 genes.
The model file names no subsystems; reactions are grouped by the subsystem or pathway that their identifiers have in BiGG, VMH, KEGG or MetaCyc, so a group may be only a fragment of its pathway.

- L-Aspartate + Carbamoyl phosphate -> N-Carbamoyl-L-aspartate + H+ + Phosphate in the cytosol. Aspartate carbamoyltransferase (EC 2.1.3.2), encoded by WP_020334484.1 or (WP_014233064.1 and WP_020334484.1).
- (S)-Dihydroorotate + H2O <-> N-Carbamoyl-L-aspartate + H+ in the cytosol. Dihydroorotase (EC 3.5.2.3), encoded by WP_014234745.1.
- ATP + L-Glutamine + H2O + UTP -> ADP + CTP + L-Glutamate + 2 H+ + Phosphate in the cytosol. CTP synthase (glutamine) (EC 6.3.4.2), encoded by WP_020333971.1.
- (S)-Dihydroorotate + Ubiquinone-8 -> Orotate + Ubiquinol-8 in the cytosol. Dihydoorotic acid dehydrogenase (quinone8), encoded by WP_014231887.1.
- Orotidine 5'-phosphate + Diphosphate <-> Orotate + 5-Phospho-alpha-D-ribose 1-diphosphate in the cytosol. Orotate phosphoribosyltransferase (EC 2.4.2.10), encoded by WP_014230580.1.
- L-Glutamine + H2O + 5-Phospho-alpha-D-ribose 1-diphosphate -> L-Glutamate + Diphosphate + 5-Phospho-beta-D-ribosylamine in the cytosol. Glutamine phosphoribosyldiphosphate amidotransferase (EC 2.4.2.14), encoded by WP_014232604.1.
- ATP + Glycine + 5-Phospho-beta-D-ribosylamine <-> ADP + N1-(5-Phospho-D-ribosyl)glycinamide + H+ + Phosphate in the cytosol. Phosphoribosylglycinamide synthase (EC 6.3.4.13), encoded by WP_014233273.1.
- 10-Formyltetrahydrofolate + N1-(5-Phospho-D-ribosyl)glycinamide <-> N2-Formyl-N1-(5-phospho-D-ribosyl)glycinamide + H+ + 5,6,7,8-Tetrahydrofolate in the cytosol. Phosphoribosylglycinamide formyltransferase (EC 2.1.2.2), encoded by WP_014232733.1.
- ATP + N2-Formyl-N1-(5-phospho-D-ribosyl)glycinamide + L-Glutamine + H2O -> ADP + 2-(Formamido)-N1-(5-phospho-D-ribosyl)acetamidine + L-Glutamate + H+ + Phosphate in the cytosol. Phosphoribosylformylglycinamidine synthase (EC 6.3.5.3), encoded by WP_020333690.1.
- ATP + 2-(Formamido)-N1-(5-phospho-D-ribosyl)acetamidine -> ADP + 5-amino-1-(5-phospho-D-ribosyl)imidazole + 2 H+ + Phosphate in the cytosol. Phosphoribosylaminoimidazole synthase (EC 6.3.3.1), encoded by WP_014232732.1.
- 10-Formyltetrahydrofolate + 5-Amino-1-(5-Phospho-D-ribosyl)imidazole-4-carboxamide <-> 5-Formamido-1-(5-phospho-D-ribosyl)imidazole-4-carboxamide + 5,6,7,8-Tetrahydrofolate in the cytosol. Phosphoribosylaminoimidazolecarboxamide formyltransferase (EC 2.1.2.3), encoded by WP_020334699.1.
- H2O + IMP <-> 5-Formamido-1-(5-phospho-D-ribosyl)imidazole-4-carboxamide in the cytosol. IMP cyclohydrolase (EC 3.5.4.10), encoded by WP_020334699.1.
- ATP + Formate + N1-(5-Phospho-D-ribosyl)glycinamide -> ADP + N2-Formyl-N1-(5-phospho-D-ribosyl)glycinamide + H+ + Phosphate in the cytosol. GAR transformylase-T (EC 2.1.2.-), encoded by WP_020333042.1.
- (S)-Dihydroorotate + Menaquinone 8 -> Menaquinol 8 + Orotate in the cytosol. Dihydroorotic acid (menaquinone-8), encoded by WP_014231887.1.
- (S)-Dihydroorotate + O2 -> Hydrogen peroxide + Orotate in the cytosol. Dihydoorotic acid dehydrogenase  irreversible (EC 1.3.99.11), encoded by WP_014233133.1.
- H+ + Orotidine 5'-phosphate -> CO2 + UMP in the cytosol. Orotidine-5'-phosphate decarboxylase (EC 4.1.1.23), encoded by WP_020335616.1.
- 5-amino-1-(5-phospho-D-ribosyl)imidazole-4-carboxylate + L-Aspartate + ATP -> (S)-2-[5-Amino-1-(5-phospho-D-ribosyl)imidazole-4-carboxamido]succinate + ADP + H+ + Phosphate in the cytosol. Phosphoribosylaminoimidazolesuccinocarboxamide synthase (EC 6.3.2.6), encoded by WP_020333021.1.
- (S)-2-[5-Amino-1-(5-phospho-D-ribosyl)imidazole-4-carboxamido]succinate <-> 5-Amino-1-(5-Phospho-D-ribosyl)imidazole-4-carboxamide + Fumarate in the cytosol. Adenylosuccinate lyase (EC 4.3.2.2), encoded by WP_014231477.1.
- N6-(1,2-Dicarboxyethyl)-AMP <-> AMP + Fumarate in the cytosol. Adenylsuccinate lyase (EC 4.3.2.2), encoded by WP_014231477.1.
- L-Aspartate + GTP + IMP -> N6-(1,2-Dicarboxyethyl)-AMP + GDP + 2 H+ + Phosphate in the cytosol. Adenylosuccinate synthase (EC 6.3.4.4), encoded by WP_014233201.1 or WP_020334438.1.
- GMP + 2 H+ + NADPH -> IMP + NADP+ + Ammonium in the cytosol. GMP reductase (EC 1.7.1.7), encoded by WP_014233825.1.
- H2O + IMP + NAD+ -> H+ + NADH + Xanthosine 5'-phosphate in the cytosol. IMP dehydrogenase (EC 1.1.1.205), encoded by WP_014231267.1 or WP_014234668.1 or WP_020333650.1.
- ATP + Ammonium + Xanthosine 5'-phosphate -> AMP + GMP + 2 H+ + Diphosphate in the cytosol. GMP synthase (EC 6.3.5.2), encoded by WP_020332835.1.
- ATP + L-Glutamine + H2O + Xanthosine 5'-phosphate -> AMP + L-Glutamate + GMP + 2 H+ + Diphosphate in the cytosol. GMP synthase (EC 6.3.5.2), encoded by WP_014230949.1 or WP_020332835.1.

Genes: WP_014231477.1, WP_014233201.1, WP_020334438.1, WP_020334699.1, WP_020334484.1, WP_014233064.1, WP_020333971.1, WP_014231887.1, WP_014233133.1, WP_014234745.1, WP_014232733.1, WP_020333042.1, WP_014232604.1, WP_014233825.1, WP_020332835.1, WP_014230949.1, WP_014231267.1, WP_014234668.1, WP_020333650.1, WP_020335616.1, WP_014230580.1, WP_014233273.1, WP_014232732.1, WP_020333021.1, WP_020333690.1

Subsystem: Purine and Pyrimidine Biosynthesis